Roseitalea-porphyridii (paromita98/RECONSTRUCTION-OF-GENOME-SCALE-METABOLIC-MODEL): siroheme biosynthesis
Organism: Roseitalea porphyridii
5 reactions and 1 gene.

reaction | equation | compartment | EC | gene rule | PMID
rxn02287_c0: S-Adenosyl-L-methionine:uroporphyrin-III C-methyltransferase | 2 S-Adenosyl-L-methionine + UroporphyrinogenIII <=> H+ + 2 S-Adenosyl-homocysteine + Precorrin 2 | cytosol | 2.1.1.107 | NZ_CP036532_1_1034524_1033187 | -
rxn05005_c0: S-adenosyl-L-methionine:uroporphyrinogen-III C-methyltransferase | S-Adenosyl-L-methionine + UroporphyrinogenIII <=> H+ + S-Adenosyl-homocysteine + Precorrin 1 | cytosol | 2.1.1.107 | NZ_CP036532_1_1034524_1033187 | -
rxn05006_c0: S-adenosyl-L-methionine:precorrin-1 C-methyltransferase | S-Adenosyl-L-methionine + Precorrin 1 <=> S-Adenosyl-homocysteine + Precorrin 2 | cytosol | 2.1.1.107 | NZ_CP036532_1_1034524_1033187 | -
rxn02774_c0: S-Adenosyl-L-methionine:uroporphyrin-III C-methyltransferase | NAD + Precorrin 2 => 2 H+ + NADH + Sirohydrochlorin | cytosol | 1.3.1.76 | NZ_CP036532_1_1034524_1033187 | -
rxn02056_c0: S-Adenosyl-L-methionine:uroporphyrin-III C-methyltransferase | Fe2+ + Sirohydrochlorin => 2 H+ + Siroheme | cytosol | 4.99.1.4 | NZ_CP036532_1_1034524_1033187 | -